One subsystem of EMBL GEMs Legionella adelaidensis 1762 AUS E, a genome-scale metabolic model of Legionella adelaidensis 1762 AUS E: 5 reactions and 6 genes.
The model file names no subsystems; reactions are grouped by the subsystem or pathway that their identifiers have in BiGG, VMH, KEGG or MetaCyc, so a group may be only a fragment of its pathway.

- L-Glutamine + H2O → L-Glutamate + Ammonium in the periplasm. Glutaminase (EC 6.3.5.5), encoded by WP_058463170.1.
- ATP + L-Glutamate + Ammonium → ADP + L-Glutamine + H+ + Phosphate in the cytosol. Glutamine synthetase (EC 6.3.1.2), encoded by WP_058461573.1.
- L-Glutamine + H2O → L-Glutamate + Ammonium in the cytosol. Glutaminase (EC 6.3.5.5), encoded by WP_058461457.1 or WP_058462703.1.
- L-Glutamate + H2O + Nicotinamide adenine dinucleotide → 2-Oxoglutarate + H+ + Nicotinamide adenine dinucleotide - reduced + Ammonium in the cytosol. Glutamate dehydrogenase  NAD (EC 1.4.1.4), encoded by WP_058462224.1 or WP_058462689.1.
- L-Glutamate + H2O + Nicotinamide adenine dinucleotide phosphate ⇌ 2-Oxoglutarate + H+ + Nicotinamide adenine dinucleotide phosphate - reduced + Ammonium in the cytosol. Glutamate dehydrogenase (NADP) (EC 1.4.1.4), encoded by WP_058462224.1.

Subsystem: Glutamate metabolism